Pathway: Pentose and glucuronate interconversions - Ligilactobacillus faecis
KEGG pathway lfd00040
Organism: Ligilactobacillus faecis (Prokaryotes > Bacteria > Bacilli > Ligilactobacillus)
Genes are placed on KEGG's reference pathway by orthology. The organism may not use every step.
Class: Metabolism > Carbohydrate metabolism

Reactions:
- UDP-glucose <=> UDP-glucuronate. UDP-glucose + H2O + 2 NAD+ <=> UDP-glucuronate + 2 NADH + 2 H+ (R00286, EC 1.1.1.22). Catalysed by UDPglucose 6-dehydrogenase: QFX10_04165.
- D-Glucose 1-phosphate => UDP-glucose. UTP + D-Glucose 1-phosphate <=> Diphosphate + UDP-glucose (R00289, EC 2.7.7.9). Catalysed by UTP--glucose-1-phosphate uridylyltransferase: galU (QFX10_01260).
- D-Ribulose 5-phosphate <=> D-Xylulose 5-phosphate (R01529, EC 5.1.3.1). Catalysed by ribulose-phosphate 3-epimerase: rpe (QFX10_09325).
